Base excision repair - Rhodobacter xanthinilyticus
KEGG pathway rhp03410
Organism: Rhodobacter xanthinilyticus (Prokaryotes > Bacteria > Alphaproteobacteria > Rhodobacter)
The steps and any description are KEGG's general ones. This genome's genes are matched to them by orthology.
Class: Genetic Information Processing > Replication and repair

Base excision repair (BER) is the predominant DNA damage repair pathway for the processing of small base lesions, derived from oxidation and alkylation damages. BER is normally defined as DNA repair initiated by lesion-specific DNA glycosylases and completed by either of the two sub-pathways: short-patch BER where only one nucleotide is replaced and long-patch BER where 2-13 nucleotides are replaced. Each sub-pathway of BER relies on the formation of protein complexes that assemble at the site of the DNA lesion and facilitate repair in a coordinated fashion. This process of complex formation appears to provide an increase in specificity and efficiency to the BER pathway, thereby facilitating the maintenance of genome integrity by preventing the accumulation of highly toxic repair intermediates.

Genes:
* LPB142_03515: endonuclease III [K10773; EC 3.2.2.-, 4.2.99.18]
* LPB142_01745: A/G-specific adenine glycosylase [K03575; EC 3.2.2.31]
* LPB142_16780: DNA-formamidopyrimidine glycosylase [K10563; EC 3.2.2.23, 4.2.99.18]
* LPB142_06785: 3-methyladenine DNA glycosylase [K01247; EC 3.2.2.21]
* LPB142_02785: uracil-DNA glycosylase [K21929; EC 3.2.2.27]
* LPB142_02085: exodeoxyribonuclease III [K01142; EC 3.1.11.2]
* LPB142_11415: exodeoxyribonuclease III [K01142; EC 3.1.11.2]
* LPB142_15055: DNA polymerase I [K02335; EC 2.7.7.7]
* LPB142_04120: single-stranded-DNA-specific exonuclease RecJ [K07462; EC 3.1.-.-]
* LPB142_10065: DNA ligase (NAD(+)) LigA [K01972; EC 6.5.1.2]
